Organism: Solanum tuberosum
Source: MapMan bin assignment (Mercator4 v7, UniTato)

Genes assigned to this bin (2):
- Soltu.DM.09G010330
- Soltu.DM.02G015230

MapMan bin: Protein homeostasis > ubiquitin-proteasome system > ubiquitin-fold protein conjugation > U-Box E3 ubiquitin ligase activities > group-II > E3 ubiquitin ligase *(PUB16/17)
Identifier: 19.2.2.10.2.7
Parent bin: Protein homeostasis > ubiquitin-proteasome system > ubiquitin-fold protein conjugation > U-Box E3 ubiquitin ligase activities > group-II
